MapMan bin: Photosynthesis > photophosphorylation > photosystem II > PS-II complex > reaction center complex > component D1/PsbA
Species: Carica papaya
Database: MapMan bin assignment (PLAZA 5.0)
Identifier: 1.1.1.2.1.1
Parent bin: Photosynthesis > photophosphorylation > photosystem II > PS-II complex > reaction center complex

Genes assigned to this bin (1):
- Cpa.g.c40297
